Organism: Circinella minor. Proteins placed by automatic annotation (unreviewed entries).

Sub-pathway: L-threonine from L-aspartate
Step 3 of 5: homoserine dehydrogenase (EC 1.1.1.3). Genes: INT45_002711 (A0A8H7S3X8)
  L-homoserine + NADP(+) = L-aspartate 4-semialdehyde + NADPH + H(+) [RHEA:15761]
Step 4 of 5: homoserine kinase (EC 2.7.1.39). Genes: INT45_001015 (A0A8H7SDU0)
  L-homoserine + ATP = O-phospho-L-homoserine + ADP + H(+) [RHEA:13985]

Not placed at a step:
Other members. Genes: INT45_005596 (A0A8H7VND7)

Pathway: L-threonine biosynthesis (amino-acid biosynthesis) in Circinella minor.
